Chondroitin sulfate biosynthesis in Chytriomyces confervae

Class: Glycan metabolism. Proteins placed by automatic annotation (unreviewed entries).

Member: protein xylosyltransferase (EC 2.4.2.26). Genes: CcCBS67573_g04601 (A0A507FCQ1), CcCBS67573_g00761 (A0A507FRV4)
  L-seryl-[protein] + UDP-alpha-D-xylose = 3-O-(beta-D-xylosyl)-L-seryl-[protein] + UDP + H(+) [RHEA:50192]
